A KEGG organism pathway
Organism: Candidatus Pseudothioglobus singularis (Prokaryotes > Bacteria > other Gammaproteobacteria > Pseudothioglobus)
Projected from a reference pathway through KEGG orthologs, so not all of it need apply to this organism.

[Reaction sequence 1 (genes listed for only part of it)]
1) L-Lysine => Cadaverine. Reaction R00462. No gene is listed for this step.
2) Cadaverine => 5-Aminopentanal. Reaction R12214. No gene is listed for this step.
3) 5-Aminopentanal => 5-Aminopentanoate. 5-Aminopentanal + NAD+ + H2O <=> 5-Aminopentanoate + NADH + H+ (R12215, EC 1.2.1.19). Catalysed by aminobutyraldehyde dehydrogenase: W908_03670.
4) 5-Aminopentanoate <=> 5-Oxopentanoate. Reaction R02274. No gene is listed for this step.
5) 5-Oxopentanoate <=> Glutarate. 5-Oxopentanoate + NAD+ + H2O <=> Glutarate + NADH + H+ (R02401, EC 1.2.1.20). Catalysed by succinate-semialdehyde dehydrogenase / glutarate-semialdehyde dehydrogenase: gabD (W908_02460).
6) Glutarate + 2-Oxoglutarate => (S)-2-Hydroxyglutarate + Succinate. Glutarate + 2-Oxoglutarate + Oxygen <=> (S)-2-Hydroxyglutarate + Succinate + CO2 (R12216, EC 1.14.11.64). Catalysed by glutarate dioxygenase: W908_02520.
7) (S)-2-Hydroxyglutarate => 2-Oxoglutarate. (S)-2-Hydroxyglutarate + Quinone <=> 2-Oxoglutarate + Hydroquinone (R12217, EC 1.1.5.13). Catalysed by (S)-2-hydroxyglutarate dehydrogenase: W908_02515.

[Further reactions]
* Acetoacetyl-CoA => Acetyl-CoA. 2 Acetyl-CoA <=> CoA + Acetoacetyl-CoA (R00238, EC 2.3.1.9). Catalysed by acetyl-CoA C-acetyltransferase: W908_03165.
* Delta1-Piperideine-2-carboxylate => L-Pipecolate. L-Pipecolate + NADP+ <=> Delta1-Piperideine-2-carboxylate + NADPH + H+ (R02203, EC 1.5.1.21). Catalysed by delta1-piperideine-2-carboxylate reductase: W908_03175.
* L-Pipecolate => (S)-2,3,4,5-Tetrahydropyridine-2-carboxylate. (S)-2,3,4,5-Tetrahydropyridine-2-carboxylate <=> L-Pipecolate (R08414). Catalysed by L-pipecolate oxidase: W908_03195.
* [Dihydrolipoyllysine-residue succinyltransferase] S-glutaryldihydrolipoyllysine => Glutaryl-CoA. Glutaryl-CoA + Enzyme N6-(dihydrolipoyl)lysine <=> CoA + [Dihydrolipoyllysine-residue succinyltransferase] S-glutaryldihydrolipoyllysine (R02571, EC 2.3.1.61). Catalysed by 2-oxoglutarate dehydrogenase E2 component (dihydrolipoamide succinyltransferase): W908_05705.
* Enzyme N6-(dihydrolipoyl)lysine => Enzyme N6-(lipoyl)lysine. Enzyme N6-(dihydrolipoyl)lysine + NAD+ <=> Enzyme N6-(lipoyl)lysine + NADH + H+ (R07618, EC 1.8.1.4). Catalysed by dihydrolipoyl dehydrogenase: W908_07500.
* D-Lysine <=> 6-Amino-2-oxohexanoate. D-Lysine + 2-Oxo acid <=> 6-Amino-2-oxohexanoate + D-Amino acid (R02851, EC 2.6.1.21). Catalysed by D-alanine transaminase: W908_03790.
* N6,N6,N6-Trimethyl-L-lysine => (3S)-3-Hydroxy-N6,N6,N6-trimethyl-L-lysine. N6,N6,N6-Trimethyl-L-lysine + 2-Oxoglutarate + Oxygen <=> (3S)-3-Hydroxy-N6,N6,N6-trimethyl-L-lysine + Succinate + CO2 (R03451, EC 1.14.11.8). Catalysed by trimethyllysine dioxygenase: W908_07190.
* 4-Trimethylammoniobutanal => 4-Trimethylammoniobutanoate. 4-Trimethylammoniobutanal + NAD+ + H2O <=> 4-Trimethylammoniobutanoate + NADH + H+ (R03283, EC 1.2.1.3). Catalysed by aldehyde dehydrogenase (NAD+): W908_03365, W908_05380.

This pathway is Lysine degradation - Candidatus Pseudothioglobus singularis.
KEGG pathway tsn00310
Class: Metabolism > Amino acid metabolism
